Pathway: Cobalamin transport and metabolism - Vespula pensylvanica (western yellowjacket)
KEGG pathway vps04980
Organism: Vespula pensylvanica (western yellowjacket) (Eukaryotes > Animals > Insects > Hymenoptera)
Genes are placed on KEGG's reference pathway by orthology. The organism may not use every step.
Class: Organismal Systems > Digestive system

## Interactions and regulation (reference wiring, genes placed by orthology)
  Key: -> activation, -| inhibition, => induced expression, =| repressed expression, --- binding, -+- dissociation, ..> indirect effect, -/- lost interaction, ... state change.
  122628667 [ZNF143_76] --- Hcf
  122633553 [MMAB] -> Cob(II)alamin (binding/association)
  Cob(II)alamin --- 122630197 [MMADHC]
  Cob(II)alamin -> 122630197 [MMADHC] (binding/association)
  122630197 [MMADHC] ... Cob(II)alamin

## Genes
  122627863: peroxiredoxin-2-like [K13279; EC 1.11.1.24]
  122628667: zinc finger protein 76-like [K20828]
  122630197: methylmalonic aciduria and homocystinuria type D homolog, mitochondrial isoform X1 [K26006]
  122633553: corrinoid adenosyltransferase-like [K00798; EC 2.5.1.17]
  Prx2 (122633842): peroxiredoxin 1-like [K13279; EC 1.11.1.24]
  Hcf (122636206): host cell factor isoform X1 [K14966]
